Organism: Pseudoprimorskyibacter insulae. Proteins placed by automatic annotation (unreviewed entries).

Member: 3-deoxy-8-phosphooctulonate synthase (EC 2.5.1.55). Genes: kdsA (PRI8871_03629, A0A2R8B0X1)
  D-arabinose 5-phosphate + phosphoenolpyruvate + H2O = 3-deoxy-alpha-D-manno-2-octulosonate-8-phosphate + phosphate [RHEA:14053]

Pathway: lipopolysaccharide biosynthesis (bacterial outer membrane biogenesis) in Pseudoprimorskyibacter insulae.
